Vesicle trafficking > exocytic trafficking > secretory vesicle trafficking > ECHIDNA-YIP trafficking complex
Actinidia chinensis, MapMan bin assignment (PLAZA 5.0)

Identifier: 22.5.3.2
Parent bin: Vesicle trafficking > exocytic trafficking > secretory vesicle trafficking
Child terms with annotated genes: Vesicle trafficking > exocytic trafficking > secretory vesicle trafficking > ECHIDNA-YIP trafficking complex > component ECHIDNA (1); Vesicle trafficking > exocytic trafficking > secretory vesicle trafficking > ECHIDNA-YIP trafficking complex > component YIP4 (2); Vesicle trafficking > exocytic trafficking > secretory vesicle trafficking > ECHIDNA-YIP trafficking complex > component YIP5 (1)

Vesicle trafficking > exocytic trafficking > secretory vesicle trafficking > ECHIDNA-YIP trafficking complex > component ECHIDNA (1):
- Actinidia16882

Vesicle trafficking > exocytic trafficking > secretory vesicle trafficking > ECHIDNA-YIP trafficking complex > component YIP4 (2):
- Actinidia04152
- Actinidia35994

Vesicle trafficking > exocytic trafficking > secretory vesicle trafficking > ECHIDNA-YIP trafficking complex > component YIP5 (1):
Actinidia24641
